Tetrahydrofolate interconversion in Nothobranchius furzeri

Class: One-carbon metabolism. Proteins placed by automatic annotation (unreviewed entries).

Member: glycine hydroxymethyltransferase (EC 2.1.2.1). Genes: SHMT2 (A0A1A8UEY8), SHMT1 (A0A8C6KJ56)
  (6R)-5,10-methylene-5,6,7,8-tetrahydrofolate + glycine + H2O = (6S)-5,6,7,8-tetrahydrofolate + L-serine [RHEA:15481]
Member: methylenetetrahydrofolate reductase (NADPH) (EC 1.5.1.53); methylenetetrahydrofolate reductase [NAD(P)H] (EC 1.5.1.20). Genes: MTHFR (A0A8C6KZ42)
  (6S)-5-methyl-5,6,7,8-tetrahydrofolate + NADP(+) = (6R)-5,10-methylene-5,6,7,8-tetrahydrofolate + NADPH + H(+) [RHEA:19817]
Member: methenyltetrahydrofolate cyclohydrolase (EC 3.5.4.9); formate--tetrahydrofolate ligase (EC 6.3.4.3). Genes: MTHFD1 (A0A1A8VE24)
  (6R)-5,10-methenyltetrahydrofolate + H2O = (6R)-10-formyltetrahydrofolate + H(+) [RHEA:23700]
  (6S)-5,6,7,8-tetrahydrofolate + formate + ATP = (6R)-10-formyltetrahydrofolate + ADP + phosphate [RHEA:20221]
Other members. Genes: MTHFD1L (A0A8C6KHM6)
